One subsystem of Hypericibacter-adhaerens (paromita98/RECONSTRUCTION-OF-GENOME-SCALE-METABOLIC-MODEL), a genome-scale metabolic model of Hypericibacter adhaerens: 4 reactions and 2 genes.

1. acetyl-CoA:phosphate acetyltransferase, EC 2.3.1.8
   Phosphate + Acetyl-CoA <=> CoA + Acetylphosphate  (cytosol)
   KEGG R00230; MetaNetX MNXR103319

2. ATP:acetate phosphotransferase, EC 2.7.2.1
   ATP + Acetate <=> ADP + Acetylphosphate  (cytosol)
   Genes: NZ_CP042582_1_1335002_1333824 or NZ_CP042582_1_969513_970649
   KEGG R00315; MetaNetX MNXR95269

3. carbon monoxide dehydrogenase/acetyl-CoA synthase (CODH/ACS), EC 1.2.7.4
   H+ + Acetyl-CoA + H4MPT => CoA + CO + 5-Methyl-H4MPT  (cytosol)

4. carbon-monoxide,water:ferredoxin oxidoreductase, EC 1.2.7.4
   H2O + 2 Oxidizedferredoxin + CO <=> 3 H+ + CO2 + 2 Reducedferredoxin  (cytosol)
   KEGG R07157; MetaNetX MNXR110856

Subsystem: methanogenesis from acetate